Pathway: Streptomycin biosynthesis - Leucobacter denitrificans
KEGG pathway ldn00521
Organism: Leucobacter denitrificans (Prokaryotes > Bacteria > Actinomycetota > Leucobacter)
Genes are placed on KEGG's reference pathway by orthology. The organism may not use every step.
Class: Metabolism > Biosynthesis of other secondary metabolites

Reactions
  D-Glucose 1-phosphate <=> D-Glucose 6-phosphate (R08639, EC 5.4.2.2). Catalysed by phosphoglucomutase: H9L06_07145.
  D-Glucose 6-phosphate <=> 1D-myo-Inositol 3-phosphate (R07324, EC 5.5.1.4). Catalysed by myo-inositol-1-phosphate synthase: H9L06_07860.
  1D-myo-Inositol 3-phosphate => myo-Inositol. 1D-myo-Inositol 3-phosphate + H2O <=> myo-Inositol + Orthophosphate (R01187, EC 3.1.3.25). Catalysed by myo-inositol-1(or 4)-monophosphatase: H9L06_11365.
